Organism: Histoplasma capsulatum G186AR. Proteins placed by automatic annotation (unreviewed entries).

Member: molybdopterin synthase (EC 2.8.1.12). Genes: cnxH (HCBG_05762, C0NQH4)
  2 [molybdopterin-synthase sulfur-carrier protein]-C-terminal-Gly-aminoethanethioate + cyclic pyranopterin phosphate + H2O = molybdopterin + 2 [molybdopterin-synthase sulfur-carrier protein]-C-terminal Gly-Gly + 2 H(+) [RHEA:26333]
Member: molybdopterin molybdotransferase (EC 2.10.1.1); molybdopterin adenylyltransferase (EC 2.7.7.75). Genes: HCBG_05056 (C0NPH6)
  adenylyl-molybdopterin + molybdate = Mo-molybdopterin + AMP + H(+) [RHEA:35047]
  molybdopterin + ATP + H(+) = adenylyl-molybdopterin + diphosphate [RHEA:31331]
Member: molybdopterin-synthase adenylyltransferase (EC 2.7.7.80); molybdopterin synthase sulfurtransferase (EC 2.8.1.11). Genes: uba4 (HCBG_05718, C0NQD0)
  [molybdopterin-synthase sulfur-carrier protein]-C-terminal Gly-Gly + ATP + H(+) = [molybdopterin-synthase sulfur-carrier protein]-C-terminal Gly-Gly-AMP + diphosphate [RHEA:43616]
  [molybdopterin-synthase sulfur-carrier protein]-C-terminal Gly-Gly-AMP + S-sulfanyl-L-cysteinyl-[cysteine desulfurase] + AH2 = [molybdopterin-synthase sulfur-carrier protein]-C-terminal-Gly-aminoethanethioate + L-cysteinyl-[cysteine desulfurase] + A + AMP + 2 H(+) [RHEA:48612]
Member: cyclic pyranopterin monophosphate synthase (EC 4.6.1.17); GTP 3',8-cyclase (EC 4.1.99.22). Genes: HCBG_01264 (C0NEE8)
  (8S)-3',8-cyclo-7,8-dihydroguanosine 5'-triphosphate = cyclic pyranopterin phosphate + diphosphate [RHEA:49580]
  GTP + AH2 + S-adenosyl-L-methionine = (8S)-3',8-cyclo-7,8-dihydroguanosine 5'-triphosphate + 5'-deoxyadenosine + L-methionine + A + H(+) [RHEA:49576]
Other members. Genes: cnxG (HCBG_00370, C0NB74)

Pathway: molybdopterin biosynthesis (cofactor biosynthesis) in Histoplasma capsulatum G186AR.
